One subsystem of AGORA2 Lachnospiraceae nov ERR1022277, a genome-scale metabolic model of Lachnospiraceae nov ERR1022277, version 2.01: 20 reactions and 16 genes.
Reactions are grouped by the subsystem they have in other AGORA2 strains.

1. 4-amino-4-deoxychorismate synthase, EC 2.6.1.85
   chorismate + L-glutamine → 4-amino-4-deoxychorismate + L-glutamate  (cytoplasm)
   Genes: ERR1022277.contigs.RAST.CDS.2149

2. dihydrofolate synthase, EC 6.3.2.12
   ATP + Dihydropteroate + L-glutamate → ADP + 7,8-Dihydrofolate + proton + hydrogenphosphate  (cytoplasm)
   Genes: (ERR1022277.contigs.RAST.CDS.193 or ERR1022277.contigs.RAST.CDS.1894) and (ERR1022277.contigs.RAST.CDS.193 or ERR1022277.contigs.RAST.CDS.1894)

3. dihydrofolate reductase, EC 1.5.1.3
   7,8-Dihydrofolate + Nicotinamide adenine dinucleotide phosphate ⇌ Folate + Nicotinamide adenine dinucleotide phosphate - reduced  (cytoplasm)
   Genes: ERR1022277.contigs.RAST.CDS.1004

4. Dihydrofolate Reductase, EC 1.5.1.3
   7,8-Dihydrofolate + proton + Nicotinamide adenine dinucleotide phosphate - reduced ⇌ Nicotinamide adenine dinucleotide phosphate + 5,6,7,8-Tetrahydrofolate  (cytoplasm)
   Genes: ERR1022277.contigs.RAST.CDS.1004

5. TetrahydrofolateL-glutamate gamma-ligase (ADP-forming), EC 6.3.2.17
   ATP + L-glutamate + 5,6,7,8-Tetrahydrofolate → ADP + proton + hydrogenphosphate + Tetrahydrofolyl-[Glu](2)  (cytoplasm)
   Genes: (ERR1022277.contigs.RAST.CDS.193 or ERR1022277.contigs.RAST.CDS.1894) and (ERR1022277.contigs.RAST.CDS.1894 or ERR1022277.contigs.RAST.CDS.193)

6. Formate-Tetrahydrofolate Ligase, EC 6.3.2.17
   ATP + Formate + 5,6,7,8-Tetrahydrofolate → 10-Formyltetrahydrofolate + ADP + hydrogenphosphate  (cytoplasm)
   Genes: ERR1022277.contigs.RAST.CDS.2102

7. Folylpolyglutamate Synthetase (10Fthf), EC 6.3.2.17
   10-Formyltetrahydrofolate + ATP + 4 L-glutamate → 10-formyltetrahydrofolate-[Glu](5) + ADP + 3 Water + proton + hydrogenphosphate  (cytoplasm)
   Genes: (ERR1022277.contigs.RAST.CDS.193 or ERR1022277.contigs.RAST.CDS.1894) and (ERR1022277.contigs.RAST.CDS.193 or ERR1022277.contigs.RAST.CDS.1894)

8. Methenyltetrahydrofolate Cyclohydrolase, EC 3.5.4.9
   Water + 5,10-Methenyltetrahydrofolate ⇌ 10-Formyltetrahydrofolate + proton  (cytoplasm)
   Genes: ERR1022277.contigs.RAST.CDS.2102 or (ERR1022277.contigs.RAST.CDS.2105 and ERR1022277.contigs.RAST.CDS.2105)

9. alkaline phosphatase (Dihydroneopterin), EC 3.1.3.1
   7,8-dihydroneopterin 3-triphosphate(4-) + 3 Water → Dihydroneopterin + 2 proton + 3 hydrogenphosphate  (cytoplasm)
   Genes: ERR1022277.contigs.RAST.CDS.2695 or ERR1022277.contigs.RAST.CDS.201 or ERR1022277.contigs.RAST.CDS.1

10. Meso-diaminopimelate D-dehydrogenase, EC 1.4.1.16
   meso-2,6-Diaminoheptanedioate + Water + Nicotinamide adenine dinucleotide phosphate ⇌ proton + L-2-Amino-6-oxopimelate + Nicotinamide adenine dinucleotide phosphate - reduced + Ammonium  (cytoplasm)
   Genes: ERR1022277.contigs.RAST.CDS.575

11. dihydropteroate synthase, EC 2.5.1.15
   2-Amino-4-hydroxy-6-hydroxymethyl-7,8-dihydropteridine + 4-Aminobenzoate → Dihydropteroate + Water  (cytoplasm)
   Genes: ERR1022277.contigs.RAST.CDS.191

12. 5-Formethyltetrahydrofolate Cyclo-Ligase, EC 6.3.3.2
   5-formyltetrahydrofolate(2-) + ATP → ADP + 5,10-Methenyltetrahydrofolate + hydrogenphosphate  (cytoplasm)
   Genes: ERR1022277.contigs.RAST.CDS.2504

13. Methylenetetrahydrofolate Dehydrogenase (NADP), EC 1.5.1.5
   5,10-Methylenetetrahydrofolate + Nicotinamide adenine dinucleotide phosphate ⇌ 5,10-Methenyltetrahydrofolate + Nicotinamide adenine dinucleotide phosphate - reduced  (cytoplasm)
   Genes: ERR1022277.contigs.RAST.CDS.2105 and ERR1022277.contigs.RAST.CDS.2105

14. 2-amino-4-hydroxy-6-hydroxymethyldihydropteridine diphosphokinase, EC 2.7.6.3
   2-Amino-4-hydroxy-6-hydroxymethyl-7,8-dihydropteridine + ATP → 2-Amino-4-hydroxy-6-hydroxymethyl-7,8-dihydropteridine diphosphate + AMP + proton  (cytoplasm)
   Genes: ERR1022277.contigs.RAST.CDS.190

15. dihydropteroate synthase, EC 2.5.1.15
   2-Amino-4-hydroxy-6-hydroxymethyl-7,8-dihydropteridine diphosphate + 4-Aminobenzoate → Dihydropteroate + Diphosphate  (cytoplasm)
   Genes: ERR1022277.contigs.RAST.CDS.191

16. methylenetetrahydrofolate reductase NADPH2, EC 1.5.1.20
   5-Methyltetrahydrofolate + Nicotinamide adenine dinucleotide phosphate ⇌ 2 proton + 5,10-Methylenetetrahydrofolate + Nicotinamide adenine dinucleotide phosphate - reduced  (cytoplasm)
   Genes: ERR1022277.contigs.RAST.CDS.2433

17. GTP 7, 8-8, 9-Dihydrolase, EC 3.5.4.16
   GTP + Water → Formamidopyrimidine nucleoside triphosphate  (cytoplasm)
   Genes: ERR1022277.contigs.RAST.CDS.192 or ERR1022277.contigs.RAST.CDS.1096

18. Formamidopyrimidine Nucleoside Triphosphate 7, 8-8, 9-Dihydrolase, EC 3.5.4.16
   Formamidopyrimidine nucleoside triphosphate + Water → 2,5-Diaminopyrimidine nucleoside triphosphate + Formate + proton  (cytoplasm)
   Genes: ERR1022277.contigs.RAST.CDS.1096 or ERR1022277.contigs.RAST.CDS.192

19. GTP 7, 8-8, 9-Dihydrolase, EC 3.5.4.16
   2,5-Diaminopyrimidine nucleoside triphosphate → 2,5-Diamino-6-(5-triphosphoryl-3,4-trihydroxy-2-oxopentyl)- amino-4-oxopyrimidine  (cytoplasm)
   Genes: ERR1022277.contigs.RAST.CDS.192 or ERR1022277.contigs.RAST.CDS.1096

20. 2-Amino-4-Hydroxy-6- (Erythro-1, 2, 3-Trihydroxypropyl) Dihydropteridine Triphosphate 7, 8-8, 9-Dihydrolase, EC 3.5.4.16
   7,8-dihydroneopterin 3-triphosphate(4-) + Water → 2,5-Diamino-6-(5-triphosphoryl-3,4-trihydroxy-2-oxopentyl)- amino-4-oxopyrimidine  (cytoplasm)
   Genes: ERR1022277.contigs.RAST.CDS.192 or ERR1022277.contigs.RAST.CDS.1096

Subsystem: Folate metabolism